Propanoate degradation in Pseudolysinimonas yzui

Class: Organic acid metabolism. Proteins placed by automatic annotation (unreviewed entries).

Member: aconitate hydratase (EC 4.2.1.3). Genes: GCM10011600_06580 (A0A8J3GNX2)
  citrate = D-threo-isocitrate [RHEA:10336]
Member: 3-isopropylmalate dehydratase (EC 4.2.1.33). Genes: leuC (GCM10011600_02660, A0A8J3GN22), leuC (GCM10011600_26550, A0A8J3M356)
  (2R,3S)-3-isopropylmalate = (2S)-2-isopropylmalate [RHEA:32287]
